L-arginine biosynthesis in Desulfitobacterium chlororespirans DSM 11544

Class: Amino-acid biosynthesis. Proteins placed by automatic annotation (unreviewed entries).

Sub-pathway: N(2)-acetyl-L-ornithine from L-glutamate
Step 1 of 4: amino-acid N-acetyltransferase (EC 2.3.1.1); glutamate N-acetyltransferase (EC 2.3.1.35). Genes: argJ (SAMN02745215_00094, A0A1M7RUD2)
  L-glutamate + acetyl-CoA = N-acetyl-L-glutamate + CoA + H(+) [RHEA:24292]
  N(2)-acetyl-L-ornithine + L-glutamate = N-acetyl-L-glutamate + L-ornithine [RHEA:15349]
Step 2 of 4: acetylglutamate kinase (EC 2.7.2.8). Genes: argB (SAMN02745215_00093, A0A1M7RTT5)
  N-acetyl-L-glutamate + ATP = N-acetyl-L-glutamyl 5-phosphate + ADP [RHEA:14629]
Step 3 of 4: N-acetyl-gamma-glutamyl-phosphate reductase (EC 1.2.1.38). Genes: argC (SAMN02745215_00095, A0A1M7RUE2)
  N-acetyl-L-glutamate 5-semialdehyde + phosphate + NADP(+) = N-acetyl-L-glutamyl 5-phosphate + NADPH + H(+) [RHEA:21588]
Step 4 of 4: acetylornithine transaminase (EC 2.6.1.11). Genes: argD (SAMN02745215_00092, A0A1M7RTZ7)
  N(2)-acetyl-L-ornithine + 2-oxoglutarate = N-acetyl-L-glutamate 5-semialdehyde + L-glutamate [RHEA:18049]

Sub-pathway: carbamoyl phosphate from bicarbonate
Step 1 of 1: carbamoyl-phosphate synthase (glutamine-hydrolyzing) (EC 6.3.5.5). Genes: carA (SAMN02745215_03647, A0A1M7UF76), carA (SAMN02745215_04402, A0A1M7UQV1)
  hydrogencarbonate + L-glutamine + 2 ATP + H2O = carbamoyl phosphate + L-glutamate + 2 ADP + phosphate + 2 H(+) [RHEA:18633]
  L-glutamine + H2O = L-glutamate + NH4(+) [RHEA:15889]
Step 1 of 1: carbamoyl-phosphate synthase (glutamine-hydrolyzing) (EC 6.3.5.5); carbamoyl-phosphate synthase (ammonia) (EC 6.3.4.16). Genes: carB (SAMN02745215_03648, A0A1M7UEZ2), carB (SAMN02745215_04403, A0A1M7UQL9)
  hydrogencarbonate + L-glutamine + 2 ATP + H2O = carbamoyl phosphate + L-glutamate + 2 ADP + phosphate + 2 H(+) [RHEA:18633]
  hydrogencarbonate + NH4(+) + 2 ATP = carbamoyl phosphate + 2 ADP + phosphate + 2 H(+) [RHEA:18029]

Sub-pathway: L-arginine from L-ornithine and carbamoyl phosphate
Step 2 of 3: argininosuccinate synthase (EC 6.3.4.5). Genes: argG (SAMN02745215_00067, A0A1M7RTN0)
  L-citrulline + L-aspartate + ATP = 2-(N(omega)-L-arginino)succinate + AMP + diphosphate + H(+) [RHEA:10932]
Step 3 of 3: argininosuccinate lyase (EC 4.3.2.1). Genes: argH (SAMN02745215_00066, A0A1M7RT35)
  2-(N(omega)-L-arginino)succinate = fumarate + L-arginine [RHEA:24020]

Not placed at a step:
Other members. Genes: argR (SAMN02745215_03052, A0A1M7U5R5)
